Organism: Roseivivax lentus. Proteins placed by automatic annotation (unreviewed entries).

Sub-pathway: GMP from guanine
Step 1 of 1: hypoxanthine phosphoribosyltransferase (EC 2.4.2.8); xanthine phosphoribosyltransferase (EC 2.4.2.22). Genes: gpt (SAMN05421759_105127, A0A1N7MRP1)
  IMP + diphosphate = hypoxanthine + 5-phospho-alpha-D-ribose 1-diphosphate [RHEA:17973]
  GMP + diphosphate = guanine + 5-phospho-alpha-D-ribose 1-diphosphate [RHEA:25424]
  XMP + diphosphate = xanthine + 5-phospho-alpha-D-ribose 1-diphosphate [RHEA:10800]

Pathway: GMP biosynthesis via salvage pathway (purine metabolism) in Roseivivax lentus.
